# Carbohydrate metabolism > starch metabolism > degradation > sugar translocation > maltose transporter (MEX)

Organism: Avicennia marina
Source: MapMan bin assignment (PLAZA 5.0)

Genes assigned to this bin (2):
- MSTRG.22381
- MSTRG.24194

Identifier: 3.2.3.4.1
Parent bin: Carbohydrate metabolism > starch metabolism > degradation > sugar translocation
